N(7)-methylguanine-tRNA biosynthesis in Ailuropoda melanoleuca

Class: tRNA modification. Proteins placed by automatic annotation (unreviewed entries).

Member: tRNA (guanine(46)-N(7))-methyltransferase (EC 2.1.1.33). Genes: METTL1 (G1LFP9)
  guanosine(46) in tRNA + S-adenosyl-L-methionine = N(7)-methylguanosine(46) in tRNA + S-adenosyl-L-homocysteine [RHEA:42708]
Other members. Genes: WDR4 (G1L4X8)
